# Protein modification > phosphorylation > protein dual-specifity phosphatase families > MAP-kinase phosphatase

Organism: Eucalyptus grandis
Source: MapMan bin assignment (PLAZA 5.0)

Genes assigned to this bin (7):
LOC104424702, LOC104424810, LOC104424827, LOC104416509, LOC104414886, LOC104443981, LOC104414887

Identifier: 18.4.27.1
Parent bin: Protein modification > phosphorylation > protein dual-specifity phosphatase families
